UDP-alpha-D-glucuronate biosynthesis in Thermosynechococcus vestitus BP-1

Class: Nucleotide-sugar biosynthesis. Proteins placed by automatic annotation (unreviewed entries).

Sub-pathway: UDP-alpha-D-glucuronate from UDP-alpha-D-glucose
Step 1 of 1: UDP-glucose 6-dehydrogenase (EC 1.1.1.22). Genes: tll0664 (Q8DL35)
  UDP-alpha-D-glucose + 2 NAD(+) + H2O = UDP-alpha-D-glucuronate + 2 NADH + 3 H(+) [RHEA:23596]
